A KEGG organism pathway
Organism: Moniliophthora roreri (Eukaryotes > Fungi > Basidiomycetes > Agaricomycetes)
Derived from the reference map by orthology, which does not show that the pathway is active here.

Reactions:
* L-Aspartate => 4-Phospho-L-aspartate. ATP + L-Aspartate <=> ADP + 4-Phospho-L-aspartate (R00480, EC 2.7.2.4). Catalysed by aspartate kinase: Moror_12589, Moror_4358.
* Sulfate => Adenylyl sulfate. ATP + Sulfate <=> Diphosphate + Adenylyl sulfate (R00529, EC 2.7.7.4). Catalysed by sulfate adenylyltransferase: Moror_6817.

Other genes on the map:
* Moror_11010: aspartate-semialdehyde dehydrogenase [K00133; EC 1.2.1.11]

Name of this pathway: Monobactam biosynthesis - Moniliophthora roreri
KEGG pathway mrr00261
Class: Metabolism > Biosynthesis of other secondary metabolites

Monobactams are beta-lactam antibiotics containing a monocyclic beta-lactam nucleus, which is structurally different from penicillin and cephalosporin core structures with another fused ring. This diagram shows biosynthesis of nocardicin A, a naturally occurring monobactam, via the pentapeptide formed by condensation of L-4-hydroxyphenylglycine (L-pHPG), L-arginine and L-serine. Other naturally occurring monobactams are also shown but the biosynthetic pathway is not yet fully characterized. Sulfazecin and other 3-aminomonobactamic acid derivatives are derived from serine or threonine, and tabtoxinine-beta-lactam is a phytotoxin. Aztreonam, a synthetic monobactam originally isolated as SQ 26,180 from Chromobacterium violaceum, is the first clinically used monobactam.
